Sulfur metabolism in Thermococcus sp. AM4
Subsystem of Path2Models BMID000000141656, a genome-scale metabolic model of Thermococcus sp. AM4. It holds 1 reaction and 2 genes.
The model assigns no subsystems; reactions are grouped by the KEGG pathway of their KEGG reaction, so a group may be only a fragment of its pathway. Arrows are two-way because the pipeline did not curate directions.

- H(+) + thioredoxin disulfide + adenosine 3',5'-bisphosphate + HSO(3)(-) <=> thioredoxin + 3'-phosphoadenosine-5'-phosphosulfate in the intracellular. adenosine 3',5'-bisphosphate,sulfite:oxidized-thioredoxin oxidoreductase (3'-phosphoadenosine-5'-phosphosulfate -forming) (EC 1.8.4.8), encoded by TAM4_RS10670 or MetaCyc_GJBA_2115_MONOMER.